Organism: Candidatus Vesicomyidisocius calyptogenae. Proteins placed by automatic annotation (unreviewed entries).

Sub-pathway: 2-amino-4-hydroxy-6-hydroxymethyl-7,8-dihydropteridine diphosphate from 7,8-dihydroneopterin triphosphate
Step 3 of 4: dihydroneopterin aldolase (EC 4.1.2.25); 7,8-dihydroneopterin epimerase (EC 5.1.99.8). Genes: folB (COSY_0857, A5CVR9)
  7,8-dihydroneopterin = 6-hydroxymethyl-7,8-dihydropterin + glycolaldehyde [RHEA:10540]
  7,8-dihydroneopterin = 7,8-dihydromonapterin [RHEA:45328]

Sub-pathway: 7,8-dihydrofolate from 2-amino-4-hydroxy-6-hydroxymethyl-7,8-dihydropteridine diphosphate and 4-aminobenzoate
Step 2 of 2: tetrahydrofolate synthase (EC 6.3.2.17); dihydrofolate synthase (EC 6.3.2.12). Genes: folC (COSY_0895, A5CVL0)
  (6S)-5,6,7,8-tetrahydrofolyl-(gamma-L-Glu)(n) + L-glutamate + ATP = (6S)-5,6,7,8-tetrahydrofolyl-(gamma-L-Glu)(n+1) + ADP + phosphate + H(+) [RHEA:10580]
  7,8-dihydropteroate + L-glutamate + ATP = 7,8-dihydrofolate + ADP + phosphate + H(+) [RHEA:23584]
  (6R)-5,10-methylenetetrahydrofolyl-(gamma-L-Glu)(n) + L-glutamate + ATP = (6R)-5,10-methylenetetrahydrofolyl-(gamma-L-Glu)(n+1) + ADP + phosphate + H(+) [RHEA:51912]
  10-formyltetrahydrofolyl-(gamma-L-Glu)(n) + L-glutamate + ATP = 10-formyltetrahydrofolyl-(gamma-L-Glu)(n+1) + ADP + phosphate + H(+) [RHEA:51904]

Sub-pathway: 5,6,7,8-tetrahydrofolate from 7,8-dihydrofolate
Step 1 of 1: dihydrofolate reductase (EC 1.5.1.3). Genes: folA (COSY_0920, A5CVJ7)
  (6S)-5,6,7,8-tetrahydrofolate + NADP(+) = 7,8-dihydrofolate + NADPH + H(+) [RHEA:15009]

Not placed at a step:
Other members. Genes: COSY_0856 (A5CVR8), folK (COSY_0383, A5CX19)

Pathway: tetrahydrofolate biosynthesis (cofactor biosynthesis) in Candidatus Vesicomyidisocius calyptogenae.
